Target: Mrpl30
Organism: Mus musculus (translated from human by orthology)
Evidence: text mining, prediction, high-throughput screens or automatic expansion of pathway diagrams; not curated as such by hand
Identifier: Q9D7N6
Protein name: Large ribosomal subunit protein uL30m

Text-mined or predicted regulation:
1. Transcription factors without a cited paper, each regulates transcription of Mrpl30: Cebpa, Ctcf, E2f4, Ets1, Foxa1, Gata3, Hnf4a, Mitf [PAZAR, DoRothEA confidence D]; Egr1 [JASPAR, PAZAR, DoRothEA confidence C]; Nfkb1, Usf1 [ENCODE-proximal]; Stat1 [ENCODE-proximal, PAZAR, DoRothEA confidence D]